Valine, leucine and isoleucine biosynthesis - Gracilibacillus caseinilyticus
KEGG pathway gcs00290
Organism: Gracilibacillus caseinilyticus (Prokaryotes > Bacteria > Bacilli > Gracilibacillus)
Projected from a reference pathway through KEGG orthologs, so not all of it need apply to this organism.
Class: Metabolism > Amino acid metabolism

Valine/isoleucine biosynthesis, pyruvate => valine / 2-oxobutanoate => isoleucine (module M00019, complete in this genome)
1) Pyruvate => (S)-2-Acetolactate. (S)-2-Acetolactate + CO2 <=> 2 Pyruvate (R00226, EC 2.2.1.6). Catalysed by acetolactate synthase I/II/III large subunit: MUN88_02030, MUN88_03810, ilvB (MUN88_18575); acetolactate synthase I/III small subunit: ilvN (MUN88_18580).
2) (S)-2-Acetolactate <=> 3-Hydroxy-3-methyl-2-oxobutanoic acid (R05071, EC 1.1.1.86). Catalysed by ketol-acid reductoisomerase: ilvC (MUN88_18585).
3) 3-Hydroxy-3-methyl-2-oxobutanoic acid <=> (R)-2,3-Dihydroxy-3-methylbutanoate. (R)-2,3-Dihydroxy-3-methylbutanoate + NADP+ <=> 3-Hydroxy-3-methyl-2-oxobutanoic acid + NADPH + H+ (R04440, EC 1.1.1.86). Catalysed by ketol-acid reductoisomerase: ilvC.
* Alternative to steps 2-3: (S)-2-Acetolactate => (R)-2,3-Dihydroxy-3-methylbutanoate. (R)-2,3-Dihydroxy-3-methylbutanoate + NADP+ <=> (S)-2-Acetolactate + NADPH + H+ (R04439, EC 1.1.1.86). Catalysed by ketol-acid reductoisomerase: ilvC.
4) (R)-2,3-Dihydroxy-3-methylbutanoate => 3-Methyl-2-oxobutanoic acid. (R)-2,3-Dihydroxy-3-methylbutanoate <=> 3-Methyl-2-oxobutanoic acid + H2O (R04441, EC 4.2.1.9). Catalysed by dihydroxy-acid dehydratase: ilvD (MUN88_03495), ilvD (MUN88_04320).
5) 3-Methyl-2-oxobutanoic acid => L-Valine. L-Valine + 2-Oxoglutarate <=> 3-Methyl-2-oxobutanoic acid + L-Glutamate (R01214, EC 2.6.1.42). Catalysed by branched-chain amino acid aminotransferase: MUN88_16840.
6) New starting compound: 2-Oxobutanoate => (S)-2-Aceto-2-hydroxybutanoate. Pyruvate + 2-Oxobutanoate <=> (S)-2-Aceto-2-hydroxybutanoate + CO2 (R08648, EC 2.2.1.6). Catalysed by acetolactate synthase I/II/III large subunit: MUN88_02030, MUN88_03810, ilvB; acetolactate synthase I/III small subunit: ilvN.
7) (S)-2-Aceto-2-hydroxybutanoate <=> (R)-3-Hydroxy-3-methyl-2-oxopentanoate (R05069, EC 1.1.1.86). Catalysed by ketol-acid reductoisomerase: ilvC.
8) (R)-3-Hydroxy-3-methyl-2-oxopentanoate <=> (R)-2,3-Dihydroxy-3-methylpentanoate. (R)-2,3-Dihydroxy-3-methylpentanoate + NADP+ <=> (R)-3-Hydroxy-3-methyl-2-oxopentanoate + NADPH + H+ (R05068, EC 1.1.1.86). Catalysed by ketol-acid reductoisomerase: ilvC.
9) (R)-2,3-Dihydroxy-3-methylpentanoate => (S)-3-Methyl-2-oxopentanoic acid. (R)-2,3-Dihydroxy-3-methylpentanoate <=> (S)-3-Methyl-2-oxopentanoic acid + H2O (R05070, EC 4.2.1.9). Catalysed by dihydroxy-acid dehydratase: ilvD.
10) (S)-3-Methyl-2-oxopentanoic acid => L-Isoleucine. L-Isoleucine + 2-Oxoglutarate <=> (S)-3-Methyl-2-oxopentanoic acid + L-Glutamate (R02199, EC 2.6.1.42). Catalysed by branched-chain amino acid aminotransferase: MUN88_16840.

Leucine biosynthesis, 2-oxoisovalerate => 2-oxoisocaproate (module M00432, complete in this genome)
1) 3-Methyl-2-oxobutanoic acid + Acetyl-CoA => alpha-Isopropylmalate. alpha-Isopropylmalate + CoA <=> Acetyl-CoA + 3-Methyl-2-oxobutanoic acid + H2O (R01213, EC 2.3.3.13). Catalysed by 2-isopropylmalate synthase: MUN88_06655, MUN88_18590.
2) alpha-Isopropylmalate <=> (2R,3S)-3-Isopropylmalate. alpha-Isopropylmalate <=> 2-Isopropylmaleate + H2O (R03968, EC 4.2.1.33). Catalysed by 3-isopropylmalate/(R)-2-methylmalate dehydratase large subunit: leuC (MUN88_18600); 3-isopropylmalate/(R)-2-methylmalate dehydratase small subunit: leuD (MUN88_18605). Then: (2R,3S)-3-Isopropylmalate <=> 2-Isopropylmaleate + H2O (R04001, EC 4.2.1.33). Catalysed by 3-isopropylmalate/(R)-2-methylmalate dehydratase large subunit: leuC; 3-isopropylmalate/(R)-2-methylmalate dehydratase small subunit: leuD.
3) (2R,3S)-3-Isopropylmalate => 4-Methyl-2-oxopentanoate. (2R,3S)-3-Isopropylmalate + NAD+ <=> (2S)-2-Isopropyl-3-oxosuccinate + NADH + H+ (R04426, EC 1.1.1.85). Catalysed by 3-isopropylmalate dehydrogenase: leuB (MUN88_18595). Then: 4-Methyl-2-oxopentanoate + CO2 <=> (2S)-2-Isopropyl-3-oxosuccinate (R01652). Non-enzymatic.

Isoleucine biosynthesis, pyruvate => 2-oxobutanoate (module M00535, partly present)
1) Pyruvate => (R)-2-Methylmalate. Reaction R07399. No gene is listed for this step.
2) (R)-2-Methylmalate => 2-Methylmaleate. (R)-2-Methylmalate <=> 2-Methylmaleate + H2O (R03896, EC 4.2.1.35). Catalysed by 3-isopropylmalate/(R)-2-methylmalate dehydratase large subunit: leuC; 3-isopropylmalate/(R)-2-methylmalate dehydratase small subunit: leuD.
3) 2-Methylmaleate => D-erythro-3-Methylmalate. 2-Methylmaleate + H2O <=> D-erythro-3-Methylmalate (R03898, EC 4.2.1.35). Catalysed by 3-isopropylmalate/(R)-2-methylmalate dehydratase large subunit: leuC; 3-isopropylmalate/(R)-2-methylmalate dehydratase small subunit: leuD.
4) D-erythro-3-Methylmalate => 2-Oxobutanoate. 2-Oxobutanoate + CO2 + NADH + H+ <=> D-erythro-3-Methylmalate + NAD+ (R00994, EC 1.1.1.85). Catalysed by 3-isopropylmalate dehydrogenase: leuB.

Further reactions
* L-Threonine => 2-Oxobutanoate. L-Threonine <=> 2-Oxobutanoate + Ammonia (R00996, EC 4.3.1.19). Catalysed by threonine dehydratase: ilvA (MUN88_16805).
* 3-Methyl-2-oxobutanoic acid => L-Valine. L-Valine + H2O + NAD+ <=> 3-Methyl-2-oxobutanoic acid + Ammonia + NADH + H+ (R01434, EC 1.4.1.9). Catalysed by leucine dehydrogenase: bcd (MUN88_02810).
* (S)-3-Methyl-2-oxopentanoic acid => L-Isoleucine. L-Isoleucine + NAD+ + H2O <=> (S)-3-Methyl-2-oxopentanoic acid + Ammonia + NADH + H+ (R02196, EC 1.4.1.9). Catalysed by leucine dehydrogenase: bcd.
* L-Leucine <=> 4-Methyl-2-oxopentanoate. L-Leucine + H2O + NAD+ <=> 4-Methyl-2-oxopentanoate + Ammonia + NADH + H+ (R01088, EC 1.4.1.9). Catalysed by leucine dehydrogenase: bcd.
* L-Leucine <=> 4-Methyl-2-oxopentanoate. L-Leucine + 2-Oxoglutarate <=> 4-Methyl-2-oxopentanoate + L-Glutamate (R01090, EC 2.6.1.42). Catalysed by branched-chain amino acid aminotransferase: MUN88_16840.

Modules complete in this genome
* Valine/isoleucine biosynthesis, pyruvate => valine / 2-oxobutanoate => isoleucine (M00019)
* Isoleucine biosynthesis, threonine => 2-oxobutanoate => isoleucine (M00570)
* Leucine biosynthesis, 2-oxoisovalerate => 2-oxoisocaproate (M00432)
